Organism: Helianthus annuus
Source: MapMan bin assignment (PLAZA 5.0)

Genes assigned to this bin (3):
- HanXRQChr11g0353961
- HanXRQChr13g0389921
- HanXRQChr09g0251531

MapMan bin: Cellular respiration > tricarboxylic acid cycle > 2-oxoglutarate dehydrogenase complex > dihydrolipoamide dehydrogenase component E3
Identifier: 2.3.4.3
Parent bin: Cellular respiration > tricarboxylic acid cycle > 2-oxoglutarate dehydrogenase complex
